Regulon: LOC104798747 targets
Species: Tarenaya hassleriana
Database: PlantRegMap
Product: transcription factor TCP4
Method: promoter scan with the factor's binding motif, no further support

Genes with the motif in their promoter (772):
LOC104814078, LOC104798589, LOC104805492, LOC104827747, LOC104825308, LOC104814884, LOC104820970, LOC104821737, LOC104810078, LOC104822064, LOC104812182, LOC104800706, LOC104821210, LOC104817763, LOC104821983, LOC104809044, LOC104807566, LOC104805954, LOC104800361, LOC104822319, LOC104808862, LOC104821160, LOC104799457, LOC104824893, LOC104825620,
LOC104807946, LOC104827498, LOC104798751, LOC104799577, LOC104805270, LOC104809482, LOC104807496, LOC104806708, LOC104801832, LOC104824149, LOC104824371, LOC104821624, LOC104823610, LOC104817148, LOC104817107, LOC104820181, LOC104819322, LOC104801460, LOC104804301, LOC104812145, LOC104823043, LOC104807988, LOC104826116, LOC104826779, LOC104807291,
LOC104802789, LOC104799227, LOC104806658, LOC104815896, LOC104811048, LOC104816110, LOC104816015, LOC104799907, LOC104816050, LOC104822557, LOC104815113, LOC104823226, LOC104814814, LOC104798360, LOC104798679, LOC104809203, LOC104808335, LOC104825108, LOC104827758, LOC104820072, LOC104811288, LOC104821556, LOC104806420, LOC104821169, LOC104809135,
LOC104798643, LOC104818598, LOC104818681, LOC104805834, LOC104809179, LOC104827245, LOC104804592, LOC104817294, LOC104824580, LOC104806900, LOC104799913, LOC104810735, LOC104801942, LOC104805688, LOC104818755, LOC104803725, LOC104826851, LOC104806429, LOC104803222, LOC104812825, LOC104820192, LOC104805353, LOC104801029, LOC104805680, LOC104813478,
LOC104826650, LOC104805005, LOC104817358, TRNAI-AAU, LOC104826770, LOC104820957, LOC104817417, LOC104798873, LOC104818221, LOC104822008, LOC104823910, LOC104824854, LOC104827701, LOC104821880, LOC104820283, LOC104822710, LOC104802049, LOC104827349, LOC104815071, LOC104815471, LOC104802217, LOC104816830, LOC104823049, LOC104813999, LOC104814231,
LOC104806619, LOC104807404, LOC104802231, LOC104799673, LOC104807804, LOC104799458, LOC104820332, LOC104801611, LOC104820174, LOC104803041, LOC104819186, LOC104818622, LOC104813017, LOC104806459, LOC104807641, LOC104817309, LOC104824702, LOC104801739, LOC104827547, LOC104816226, LOC104798518, LOC104820254, LOC104814486, LOC104803711, LOC104825940,
TRNAT-CGU, LOC104813882, LOC104810427, LOC104819034, LOC104818519, LOC104805398, LOC104819553, LOC104809879, LOC104800012, LOC104806588, LOC104804139, LOC104814539, LOC104808630, LOC104804866, LOC104825307, LOC104816514, LOC104820040, LOC104805468, LOC104817536, LOC104806486, LOC104809603, LOC104802496, LOC104810017, LOC104802525, LOC104817263,
LOC104816649, LOC104818163, LOC104819973, LOC104809713, LOC104812939, LOC104809629, LOC104819153, LOC104809904, LOC104799202, LOC104799921, LOC104817560, LOC104813549, LOC104805131, LOC104802236, LOC104811073, LOC104819057, LOC104817337, LOC104819608, LOC104811932, LOC104812770, LOC104807921, LOC104808958, LOC104808676, LOC104813426, LOC104824868,
LOC104817683, LOC104803871, LOC104819777, LOC104825115, LOC104811840, LOC104814176, LOC104823050, LOC104807506, LOC104802078, LOC104823825, LOC104798847, LOC104826418, LOC104824887, LOC104812876, LOC104802142, LOC104822034, LOC104801463, LOC104803547, LOC104817859, LOC104816571, LOC104801605, LOC104827056, LOC104809491, LOC104815657, LOC104798461,
LOC104800155, LOC104820048, LOC104819178, LOC104823078, LOC104821272, LOC104807802, LOC104814771, LOC104800669, LOC104826416, LOC104809305, LOC104820741, LOC104807193, LOC104826280, LOC104801740, LOC104808403, LOC104801823, LOC104815767, LOC104826784, LOC104811800, LOC104806058, LOC104800241, LOC104806441, LOC104800757, LOC104799067, LOC104810706,
LOC104821636, LOC104812520, LOC104810468, LOC104822240, LOC104806419, LOC104806847, LOC104807433, LOC104822943, LOC104823314, LOC104811091, LOC104802186, LOC104827251, LOC104816528, LOC104824014, LOC104807387, LOC104821805, LOC104819154, LOC104813726, LOC104824013, LOC104818551, LOC104812390, LOC104801256, LOC104808536, LOC104819610, LOC104800128,
LOC104806783, LOC104811383, LOC104802042, LOC104827085, LOC104805484, LOC104807435, LOC104800559, LOC104825349, LOC104798840, LOC104807895, LOC104802254, LOC104802596, LOC104819697, LOC104799407, LOC104826190, LOC104810764, LOC104814607, LOC104825700, LOC104814262, LOC104813614, LOC104818851, LOC104807081, LOC104816240, LOC104802056, LOC104804322,
LOC104821226, LOC104807782, LOC104804378, LOC104822476, LOC104817314, LOC104806447, LOC104823941, LOC104810449, LOC104816826, LOC104800251, LOC104807080, LOC104808378, LOC104804975, LOC104819930, LOC104827674, LOC104808141, TRNAG-UCC, LOC104822528, LOC104806589, LOC104804835, LOC104824824, LOC104821194, LOC104815638, LOC104806501, LOC104825129,
LOC104815392, LOC104808157, LOC104822222, LOC104811879, LOC104824549, LOC104808684, TRNAD-GUC, LOC104819129, LOC104821163, LOC104818056, LOC104813118, LOC104813742, LOC104800614, LOC104823308, LOC104824087, LOC104799287, LOC104824096, LOC104812485, LOC104802918, LOC104827069, LOC104810198, LOC104822311, LOC104823425, LOC104798489, LOC104803932,
LOC104812187, LOC104804529, LOC104799501, LOC104813998, LOC104810734, LOC104814163, LOC104814227, LOC104808973, LOC104826624, LOC104807462, LOC104824974, LOC104809280, LOC104820455, LOC104809916, LOC104826008, LOC104822075, LOC104825876, LOC104813036, LOC104799983, LOC104819250, LOC104798507, LOC104813977, LOC104803738, LOC104810977, LOC104806874,
LOC104804869, LOC104807191, LOC104807761, LOC104802128, LOC104822976, LOC104819386, LOC104811025, LOC104821952, LOC104822413, LOC104821240, LOC104816346, LOC104808965, LOC104827320, LOC104815003, LOC104822663, LOC104801824, LOC104827526, LOC104806735, LOC104811370, LOC104823353, LOC104819874, LOC104811389, LOC104805203, LOC104811532, LOC104822045,
LOC104810426, LOC104817565, LOC104824922, LOC104827670, LOC104802336, LOC104802107, LOC104819209, LOC104810066, LOC104815545, LOC104813494, LOC104810185, LOC104811212, LOC104826749, LOC104822570, LOC104825130, LOC104804237, LOC104808003, LOC104815008, LOC104799039, LOC104808671, LOC104804647, LOC104818998, LOC104806662, LOC104805399, LOC104823215,
LOC104807167, LOC104809394, LOC104816501, LOC104820500, LOC104823054, LOC104817694, LOC104814772, LOC104805467, LOC104811240, LOC104825454, LOC104809930, LOC104825122, LOC104820946, LOC104804083, LOC104815110, LOC104815010, LOC104802244, LOC104814493, LOC104810780, LOC104808860, LOC104813820, LOC104812666, LOC104824621, LOC104820821, LOC104825681,
LOC104809029, LOC104804901, LOC104808811, LOC104823571, LOC104815857, LOC104800595, LOC104815355, LOC104814644, LOC104799898, LOC104821620, LOC104809909, LOC104801106, LOC104809338, LOC104816886, LOC104803800, LOC104811106, LOC104806458, LOC104802817, LOC104799691, LOC104810245, LOC104814226, TRNAP-CGG, LOC104826884, LOC104824391, LOC104817321,
LOC104811945, LOC104805000, LOC104803951, LOC104819159, LOC104813687, LOC104825631, LOC104801943, LOC104827476, LOC104823145, LOC104802325, LOC104813521, LOC104811943, LOC104821344, LOC104807848, LOC104819945, LOC104815775, LOC104806565, LOC104825853, LOC104824958, LOC104821100, LOC104804868, LOC104826308, LOC104816373, LOC104803982, LOC104804324,
LOC104804861, LOC104807473, LOC104827707, LOC104817163, LOC104806512, LOC104815081, LOC104805689, LOC104826499, LOC104814995, LOC104807279, LOC104803729, LOC104819875, LOC104825779, LOC104799376, LOC104800053, LOC104823357, LOC104806381, LOC104803319, LOC104804357, LOC104825094, LOC104821489, LOC104814497, LOC104800916, LOC104808503, LOC104818399,
LOC104826928, LOC104799434, LOC104808033, LOC104802155, LOC104827626, LOC104819479, LOC104810226, LOC104807896, LOC104824886, LOC104811428, LOC104818379, LOC104803796, LOC104800491, LOC104807886, LOC104812059, LOC104824814, LOC104821062, LOC104822489, LOC104809334, LOC104817151, LOC104801575, LOC104820341, LOC104811599, LOC104817413, LOC104826328,
LOC104802033, LOC104816137, LOC104807027, LOC104824786, LOC104808954, LOC104807061, LOC104817733, LOC104801831, LOC104806393, LOC104809362, LOC104802007, LOC104809375, LOC104812267, LOC104799221, LOC104823994, LOC104823315, LOC104799297, LOC104805851, LOC104810778, LOC104824343, LOC104816245, LOC104821223, LOC104804268, LOC104799799, LOC104826634,
LOC104802533, LOC104827550, LOC104826214, LOC104803610, LOC104823487, LOC104800407, LOC104798487, LOC104814570, LOC104821371, LOC104804161, LOC104825492, LOC104798577, TRNAS-GCU, LOC104816946, LOC104809517, LOC104813457, LOC104816987, LOC104812491, LOC104808679, LOC104806778, LOC104827032, LOC104819799, LOC104799083, LOC104799100, LOC104804082,
LOC104821067, LOC104811811, LOC104802170, LOC104809715, LOC104824318, LOC104806427, LOC104812785, LOC104812246, LOC104822604, LOC104802245, LOC104826621, LOC104809437, LOC104802726, LOC104817243, LOC104811676, LOC104809977, LOC104818753, LOC104817685, LOC104810938, LOC104823596, LOC104806714, LOC104820533, LOC104820037, LOC104813292, LOC104806312,
LOC104811826, LOC104805200, LOC104811538, LOC104804892, LOC104822213, LOC104814343, LOC104814988, LOC104816900, LOC104824826, LOC104817903, LOC104802296, LOC104825103, LOC104815886, LOC104800188, LOC104822053, LOC104801610, LOC104820373, LOC104823672, LOC104824118, LOC104817865, LOC104815258, LOC104799175, LOC104810286, LOC104803564, LOC104826950,
LOC104810166, LOC104799752, LOC104803604, LOC104801992, LOC104817322, LOC104819533, LOC104800161, LOC104827022, LOC104807552, LOC104819268, LOC104810326, LOC104799711, LOC104810963, LOC104818860, LOC104814077, LOC104818758, LOC104809064, LOC104818977, LOC104799182, LOC104808174, LOC104820161, LOC104799436, LOC104801070, LOC104823085, LOC104811127,
LOC104821071, LOC104802490, LOC104806645, LOC104804691, LOC104807366, LOC104803346, LOC104807280, LOC104807323, LOC104803416, LOC104807254, LOC104822890, LOC104805193, LOC104815850, LOC104812496, LOC104824098, LOC104811834, LOC104821644, LOC104804928, LOC104826100, LOC104817724, LOC104811155, LOC104814380, LOC104802903, LOC104805987, LOC104804600,
LOC104825042, LOC104808680, LOC104827242, LOC104817552, LOC104823940, LOC104804819, LOC104801427, LOC104813249, LOC104811882, LOC104815894, LOC104812773, LOC104803901, LOC104813006, LOC104812058, LOC104799061, LOC104811509, LOC104804804, LOC104818580, LOC104809811, LOC104813458, LOC104805256, LOC104822030, LOC104808261, LOC104802644, LOC104816992,
LOC104823306, LOC104801120, LOC104820061, LOC104824806, LOC104808162, LOC104807336, LOC104801370, LOC104806990, LOC104807675, LOC104820177, LOC104813111, LOC104815153, LOC104821886, LOC104802679, LOC104810505, LOC104825447, LOC104809304, LOC104803377, LOC104823397, LOC104801419, LOC104809819, LOC104798810, LOC104803611, LOC104810833, LOC104824945,
LOC104818661, LOC104819388, LOC104809751, LOC104811990, LOC104808675, LOC104805480, LOC104823304, LOC104810069, LOC104801053, LOC104814688, LOC104802988, LOC104821416, LOC104799063, LOC104820153, LOC104820434, LOC104820508, LOC104813191, LOC104818852, LOC104819326, LOC104817053, LOC104813768, LOC104816885
